# RNA biosynthesis > RNA polymerase II-dependent transcription > transcription initiation > TFIIe basal transcription factor heterodimer

Organism: Trochodendron aralioides
Source: MapMan bin assignment (PLAZA 5.0)

RNA biosynthesis > RNA polymerase II-dependent transcription > transcription initiation > TFIIe basal transcription factor heterodimer > subunit alpha (2):
TAR629G2124 TAR371G0535

RNA biosynthesis > RNA polymerase II-dependent transcription > transcription initiation > TFIIe basal transcription factor heterodimer > subunit beta (1):
TAR629G0228

Identifier: 15.3.3.3
Parent bin: RNA biosynthesis > RNA polymerase II-dependent transcription > transcription initiation
Child terms with annotated genes: RNA biosynthesis > RNA polymerase II-dependent transcription > transcription initiation > TFIIe basal transcription factor heterodimer > subunit alpha (2); RNA biosynthesis > RNA polymerase II-dependent transcription > transcription initiation > TFIIe basal transcription factor heterodimer > subunit beta (1)
